L-tryptophan biosynthesis in Thermococcus litoralis DSM 5473

Class: Amino-acid biosynthesis. Proteins placed by automatic annotation (unreviewed entries).

Sub-pathway: L-tryptophan from chorismate
Step 1 of 5: anthranilate synthase (EC 4.1.3.27). Genes: trpE (OCC_05481, H3ZMQ2)
  chorismate + L-glutamine = anthranilate + pyruvate + L-glutamate + H(+) [RHEA:21732]
Step 2 of 5: anthranilate phosphoribosyltransferase (EC 2.4.2.18). Genes: trpD (OCC_05476, H3ZMQ1)
  N-(5-phospho-beta-D-ribosyl)anthranilate + diphosphate = 5-phospho-alpha-D-ribose 1-diphosphate + anthranilate [RHEA:11768]
Step 3 of 5: phosphoribosylanthranilate isomerase (EC 5.3.1.24). Genes: trpF (OCC_05491, H3ZMQ4)
  N-(5-phospho-beta-D-ribosyl)anthranilate = 1-(2-carboxyphenylamino)-1-deoxy-D-ribulose 5-phosphate [RHEA:21540]
Step 4 of 5: indole-3-glycerol-phosphate synthase (EC 4.1.1.48). Genes: trpC (OCC_05471, H3ZMQ0)
  1-(2-carboxyphenylamino)-1-deoxy-D-ribulose 5-phosphate + H(+) = (1S,2R)-1-C-(indol-3-yl)glycerol 3-phosphate + CO2 + H2O [RHEA:23476]
Step 5 of 5: tryptophan synthase (EC 4.2.1.20). Genes: trpB (OCC_05496, H3ZMQ5), trpA (OCC_05501, H3ZMQ6), trpB (OCC_03392, H3ZQA0)
  (1S,2R)-1-C-(indol-3-yl)glycerol 3-phosphate + L-serine = D-glyceraldehyde 3-phosphate + L-tryptophan + H2O [RHEA:10532]
